Organism: Floccifex porci. Proteins placed by automatic annotation (unreviewed entries).

Sub-pathway: (S)-dihydroorotate from bicarbonate
Step 1 of 3: carbamoyl-phosphate synthase (glutamine-hydrolyzing) (EC 6.3.5.5); glutaminase (EC 3.5.1.2). Genes: carA (FYJ50_03205, A0A7X2T3L7)
  hydrogencarbonate + L-glutamine + 2 ATP + H2O = carbamoyl phosphate + L-glutamate + 2 ADP + phosphate + 2 H(+) [RHEA:18633]
  L-glutamine + H2O = L-glutamate + NH4(+) [RHEA:15889]
Step 1 of 3: carbamoyl-phosphate synthase (glutamine-hydrolyzing) (EC 6.3.5.5); carbamoyl-phosphate synthase (ammonia) (EC 6.3.4.16). Genes: carB (FYJ50_03200, A0A7X2T372), carB (FYJ50_04340, A0A7X2T3D4)
  hydrogencarbonate + L-glutamine + 2 ATP + H2O = carbamoyl phosphate + L-glutamate + 2 ADP + phosphate + 2 H(+) [RHEA:18633]
  hydrogencarbonate + NH4(+) + 2 ATP = carbamoyl phosphate + 2 ADP + phosphate + 2 H(+) [RHEA:18029]
Step 2 of 3: aspartate carbamoyltransferase (EC 2.1.3.2). Genes: pyrB (FYJ50_03215, A0A7X2T374)
  carbamoyl phosphate + L-aspartate = N-carbamoyl-L-aspartate + phosphate + H(+) [RHEA:20013]

Sub-pathway: orotate from (S)-dihydroorotate (NAD(+) route)
Step 1 of 1: dihydroorotate dehydrogenase (NAD(+)) (EC 1.3.1.14). Genes: pyrD (FYJ50_03190, A0A7X2N2A2)
  (S)-dihydroorotate + NAD(+) = orotate + NADH + H(+) [RHEA:13513]
  (S)-dihydroorotate + A = orotate + AH2 [RHEA:18073]

Sub-pathway: UMP from orotate
Step 1 of 2: orotate phosphoribosyltransferase (EC 2.4.2.10). Genes: pyrE (FYJ50_03160, A0A7X2N270)
  orotidine 5'-phosphate + diphosphate = orotate + 5-phospho-alpha-D-ribose 1-diphosphate [RHEA:10380]
Step 2 of 2: orotidine-5'-phosphate decarboxylase (EC 4.1.1.23). Genes: pyrF (FYJ50_03185, A0A7X2N278)
  orotidine 5'-phosphate + H(+) = UMP + CO2 [RHEA:11596]

Pathway: UMP biosynthesis via de novo pathway (pyrimidine metabolism) in Floccifex porci.
